# Pyrimidine metabolism - Frateuria edaphi
KEGG pathway fed00240
Organism: Frateuria edaphi (Prokaryotes > Bacteria > other Gammaproteobacteria > Frateuria)
Derived from the reference map by orthology, which does not show that the pathway is active here.
Class: Metabolism > Nucleotide metabolism

Pyrimidine deoxyribonucleotide biosynthesis, UDP => dTTP (module M00938, complete in this genome)
1) UDP => dUDP. dUDP + Thioredoxin disulfide + H2O <=> Thioredoxin + UDP (R02018, EC 1.17.4.1). Catalysed by ribonucleoside-diphosphate reductase alpha chain: LQ772_00375, LQ772_14260; ribonucleoside-diphosphate reductase beta chain: LQ772_00365.
2) dUDP <=> dUTP. ATP + dUDP <=> ADP + dUTP (R02331, EC 2.7.4.6). Catalysed by nucleoside-diphosphate kinase: ndk (LQ772_08685).
3) dUTP => dUMP. dUTP + H2O <=> dUMP + Diphosphate (R02100, EC 3.6.1.23). Catalysed by dUTP diphosphatase: dut (LQ772_16425).
4) dUMP => dTMP. dUMP + 5,10-Methylenetetrahydrofolate <=> Dihydrofolate + dTMP (R02101, EC 2.1.1.45). Catalysed by thymidylate synthase: LQ772_11890.
5) dTMP => dTDP. ATP + dTMP <=> ADP + dTDP (R02094, EC 2.7.4.9). Catalysed by dTMP kinase: tmk (LQ772_09990).
6) dTDP <=> dTTP. ATP + dTDP <=> ADP + dTTP (R02093, EC 2.7.4.6). Catalysed by nucleoside-diphosphate kinase: ndk.

Pyrimidine ribonucleotide biosynthesis, UMP => UDP/UTP,CDP/CTP (module M00052, complete in this genome)
1) UMP <=> UDP. ATP + UMP <=> ADP + UDP (R00158, EC 2.7.4.22). Catalysed by uridylate kinase: pyrH (LQ772_12705).
2) UDP <=> UTP. ATP + UDP <=> ADP + UTP (R00156, EC 2.7.4.6). Catalysed by nucleoside-diphosphate kinase: ndk.
3) UTP => CTP. ATP + UTP + Ammonia <=> ADP + Orthophosphate + CTP (R00571, EC 6.3.4.2). Catalysed by CTP synthase: LQ772_07345. Alternatively: ATP + UTP + L-Glutamine + H2O <=> ADP + Orthophosphate + CTP + L-Glutamate (R00573, EC 6.3.4.2). Catalysed by CTP synthase: LQ772_07345.
4) CTP <=> CDP. ATP + CDP <=> ADP + CTP (R00570, EC 2.7.4.6). Catalysed by nucleoside-diphosphate kinase: ndk.

Deoxyribonucleotide biosynthesis, ADP/GDP/CDP/UDP => dATP/dGTP/dCTP/dUTP (module M00053, complete in this genome)
1) ADP => dADP. dADP + Thioredoxin disulfide + H2O <=> Thioredoxin + ADP (R02017, EC 1.17.4.1). Catalysed by ribonucleoside-diphosphate reductase alpha chain: LQ772_00375, LQ772_14260; ribonucleoside-diphosphate reductase beta chain: LQ772_00365.
2) dADP => dATP. ATP + dADP <=> ADP + dATP (R01137, EC 2.7.4.6). Catalysed by nucleoside-diphosphate kinase: ndk.
3) New starting compound: GDP => dGDP. dGDP + Thioredoxin disulfide + H2O <=> GDP + Thioredoxin (R02019, EC 1.17.4.1). Catalysed by ribonucleoside-diphosphate reductase alpha chain: LQ772_00375, LQ772_14260; ribonucleoside-diphosphate reductase beta chain: LQ772_00365.
4) dGDP => dGTP. ATP + dGDP <=> ADP + dGTP (R01857, EC 2.7.4.6). Catalysed by nucleoside-diphosphate kinase: ndk.
5) New starting compound: CDP => dCDP. dCDP + Thioredoxin disulfide + H2O <=> Thioredoxin + CDP (R02024, EC 1.17.4.1). Catalysed by ribonucleoside-diphosphate reductase alpha chain: LQ772_00375, LQ772_14260; ribonucleoside-diphosphate reductase beta chain: LQ772_00365.
6) dCDP <=> dCTP. ATP + dCDP <=> ADP + dCTP (R02326, EC 2.7.4.6). Catalysed by nucleoside-diphosphate kinase: ndk.
7) New starting compound: UDP => dUDP. Reaction R02018 (LQ772_00375, LQ772_14260, LQ772_00365), as in step 1 of module M00938.
8) dUDP <=> dUTP. Reaction R02331 (ndk), as in step 2 of module M00938.

De novo pyrimidine biosynthesis, glutamine (+ PRPP) => UMP (module M00051, partly present)
1) L-Glutamine => Carbamoyl phosphate. 2 ATP + L-Glutamine + HCO3- + H2O <=> 2 ADP + Orthophosphate + L-Glutamate + Carbamoyl phosphate (R00575, EC 6.3.5.5). Catalysed by carbamoyl-phosphate synthase large subunit: carB (LQ772_07025); carbamoyl-phosphate synthase small subunit: carA (LQ772_07020).
2) Carbamoyl phosphate => N-Carbamoyl-L-aspartate. Carbamoyl phosphate + L-Aspartate <=> Orthophosphate + N-Carbamoyl-L-aspartate (R01397, EC 2.1.3.2). Catalysed by aspartate carbamoyltransferase catalytic subunit: LQ772_04245.
3) N-Carbamoyl-L-aspartate <=> (S)-Dihydroorotate. (S)-Dihydroorotate + H2O <=> N-Carbamoyl-L-aspartate (R01993, EC 3.5.2.3). Catalysed by dihydroorotase: pyrC (LQ772_11460).
4) (S)-Dihydroorotate <=> Orotate. (S)-Dihydroorotate + Quinone <=> Orotate + Hydroquinone (R01868, EC 1.3.5.2). Catalysed by dihydroorotate dehydrogenase: LQ772_07640.
5) Orotate + 5-Phospho-alpha-D-ribose 1-diphosphate <=> Orotidine 5'-phosphate. Orotidine 5'-phosphate + Diphosphate <=> Orotate + 5-Phospho-alpha-D-ribose 1-diphosphate (R01870, EC 2.4.2.10). Catalysed by orotate phosphoribosyltransferase: pyrE (LQ772_16410).
6) Orotidine 5'-phosphate => UMP. Orotidine 5'-phosphate <=> UMP + CO2 (R00965, EC 4.1.1.23). Catalysed by orotidine-5'-phosphate decarboxylase: pyrF (LQ772_13025).

Further reactions
- 3-Oxopropanoate => 3-Hydroxypropanoate. 3-Hydroxypropanoate + NADP+ <=> 3-Oxopropanoate + NADPH + H+ (R09289, EC 1.1.1.-). Catalysed by 3-hydroxypropanoate dehydrogenase: LQ772_14600.
- Uracil => UMP. UMP + Diphosphate <=> Uracil + 5-Phospho-alpha-D-ribose 1-diphosphate (R00966, EC 2.4.2.9). Catalysed by uracil phosphoribosyltransferase: upp (LQ772_11820).
- UMP => Uridine. UMP + H2O <=> Uridine + Orthophosphate (R00963, EC 3.1.3.5). Catalysed by 5'-nucleotidase: LQ772_10225; 5'/3'-nucleotidase: surE (LQ772_07395).
- UMP => Uracil. UMP + H2O <=> Uracil + D-Ribose 5-phosphate (R12955, EC 3.2.2.10). Catalysed by pyrimidine/purine-5'-nucleotide nucleosidase: ppnN (LQ772_04650).
- dUMP => dUDP. ATP + dUMP <=> ADP + dUDP (R02098, EC 2.7.4.9). Catalysed by dTMP kinase: tmk.
- dUMP => Deoxyuridine. dUMP + H2O <=> Deoxyuridine + Orthophosphate (R02102, EC 3.1.3.5). Catalysed by 5'-nucleotidase: LQ772_10225; 5'/3'-nucleotidase: surE.
- Deoxyuridine => dUMP. ATP + Deoxyuridine <=> ADP + dUMP (R02099, EC 2.7.1.21). Catalysed by thymidine kinase: LQ772_15430.
- Deoxyuridine <=> Uracil. Deoxyuridine + Orthophosphate <=> Uracil + 2-Deoxy-D-ribose 1-phosphate (R02484, EC 2.4.2.4). Catalysed by thymidine phosphorylase: LQ772_08410.
- dTMP => Thymidine. dTMP + H2O <=> Thymidine + Orthophosphate (R01569, EC 3.1.3.5). Catalysed by 5'-nucleotidase: LQ772_10225; 5'/3'-nucleotidase: surE.
- Thymidine => dTMP. ATP + Thymidine <=> ADP + dTMP (R01567, EC 2.7.1.21). Catalysed by thymidine kinase: LQ772_15430.
- dTMP => Thymine. dTMP + H2O <=> Thymine + 2-Deoxy-D-ribose 1-phosphate (R12956, EC 3.2.2.10). Catalysed by pyrimidine/purine-5'-nucleotide nucleosidase: ppnN.
- Thymidine <=> Thymine + 2-Deoxy-D-ribose 1-phosphate. Thymidine + Orthophosphate <=> Thymine + 2-Deoxy-D-ribose 1-phosphate (R01570, EC 2.4.2.4). Catalysed by thymidine phosphorylase: LQ772_08410.
- dTTP => dTMP. dTTP + H2O <=> dTMP + Diphosphate (R11323, EC 3.6.1.9, 3.6.1.-). Catalysed by nucleoside triphosphate diphosphatase: mazG (LQ772_04335); nucleoside triphosphate pyrophosphatase: LQ772_11110.
- UTP => UMP. UTP + H2O <=> UMP + Diphosphate (R00662, EC 3.6.1.9, 3.6.1.-). Catalysed by nucleoside triphosphate diphosphatase: mazG; nucleoside triphosphate pyrophosphatase: LQ772_11110.
- CTP => CMP. CTP + H2O <=> CMP + Diphosphate (R00515, EC 3.6.1.9, 3.6.1.-). Catalysed by nucleoside triphosphate diphosphatase: mazG; nucleoside triphosphate pyrophosphatase: LQ772_11110.
- CMP => Cytosine. CMP + H2O <=> Cytosine + D-Ribose 5-phosphate (R00510, EC 3.2.2.10). Catalysed by pyrimidine/purine-5'-nucleotide nucleosidase: ppnN.
- CMP => Cytidine. CMP + H2O <=> Cytidine + Orthophosphate (R00511, EC 3.1.3.5). Catalysed by 5'-nucleotidase: LQ772_10225; 5'/3'-nucleotidase: surE.
- CMP <=> CDP. ATP + CMP <=> ADP + CDP (R00512, EC 2.7.4.25). Catalysed by CMP/dCMP kinase: cmk (LQ772_07055).
- dCMP => Deoxycytidine. dCMP + H2O <=> Deoxycytidine + Orthophosphate (R01664, EC 3.1.3.5). Catalysed by 5'-nucleotidase: LQ772_10225; 5'/3'-nucleotidase: surE.
- dCMP <=> dCDP. ATP + dCMP <=> ADP + dCDP (R01665, EC 2.7.4.25). Catalysed by CMP/dCMP kinase: cmk.
- 2'-Deoxy-5-hydroxymethylcytidine-5'-diphosphate => 2'-Deoxy-5-hydroxymethylcytidine-5'-triphosphate. 2'-Deoxy-5-hydroxymethylcytidine-5'-diphosphate + ATP <=> 2'-Deoxy-5-hydroxymethylcytidine-5'-triphosphate + ADP (R00139, EC 2.7.4.6). Catalysed by nucleoside-diphosphate kinase: ndk.
- Deoxycytidine => Deoxyuridine. Deoxycytidine + H2O <=> Deoxyuridine + Ammonia (R02485, EC 3.5.4.5). Catalysed by cytidine deaminase: cdd (LQ772_03630).
- dCTP => dUTP. dCTP + H2O <=> dUTP + Ammonia (R02325, EC 3.5.4.13). Catalysed by dCTP deaminase: dcd (LQ772_06035).
- Cytidine => Uridine. Cytidine + H2O <=> Uridine + Ammonia (R01878, EC 3.5.4.5). Catalysed by cytidine deaminase: cdd.
- 2',3'-Cyclic UMP => 3'-UMP. 2',3'-Cyclic UMP + H2O <=> 3'-UMP (R03538, EC 3.1.4.16). Catalysed by 2',3'-cyclic-nucleotide 2'-phosphodiesterase / 3'-nucleotidase: LQ772_16175.
- 3'-UMP => Uridine. 3'-UMP + H2O <=> Uridine + Orthophosphate (R01877, EC 3.1.3.6). Catalysed by 2',3'-cyclic-nucleotide 2'-phosphodiesterase / 3'-nucleotidase: LQ772_16175; 5'/3'-nucleotidase: surE.
- 2',3'-Cyclic CMP => 3'-CMP. 2',3'-Cyclic CMP + H2O <=> 3'-CMP (R03929, EC 3.1.4.16). Catalysed by 2',3'-cyclic-nucleotide 2'-phosphodiesterase / 3'-nucleotidase: LQ772_16175.
- 3'-CMP => Cytidine. 3'-CMP + H2O <=> Cytidine + Orthophosphate (R02370, EC 3.1.3.6). Catalysed by 2',3'-cyclic-nucleotide 2'-phosphodiesterase / 3'-nucleotidase: LQ772_16175; 5'/3'-nucleotidase: surE.

Modules complete in this genome
- Pyrimidine ribonucleotide biosynthesis, UMP => UDP/UTP,CDP/CTP (M00052)
- Deoxyribonucleotide biosynthesis, ADP/GDP/CDP/UDP => dATP/dGTP/dCTP/dUTP (M00053)
- Pyrimidine deoxyribonucleotide biosynthesis, UDP => dTTP (M00938)
